One subsystem of EMBL GEMs Corynebacterium glutamicum ATCC 13032, a genome-scale metabolic model of Corynebacterium glutamicum ATCC 13032: 12 reactions and 18 genes.
The model file names no subsystems; reactions are grouped by the subsystem or pathway that their identifiers have in BiGG, VMH, KEGG or MetaCyc, so a group may be only a fragment of its pathway.

reaction | equation | compartment | EC | gene rule | PMID
Aspartate kinase | L-Aspartate + ATP ⇌ 4-Phospho-L-aspartate + ADP | cytosol | 2.7.2.4 | NP_599504.1 | -
Aspartate-semialdehyde dehydrogenase | L-Aspartate 4-semialdehyde + NADP+ + Phosphate ⇌ 4-Phospho-L-aspartate + H+ + NADPH | cytosol | 1.2.1.11 | NP_599505.1 | -
Homoserine dehydrogenase (NADPH) | L-Homoserine + NADP+ ⇌ L-Aspartate 4-semialdehyde + H+ + NADPH | cytosol | 1.1.1.3 | NP_600409.1 | -
Dihydrodipicolinate synthase | L-Aspartate 4-semialdehyde + Pyruvate → 2,3-Dihydrodipicolinate + H+ + 2 H2O | cytosol | - | NP_601177.1 or NP_601846.1 | -
Dihydrodipicolinate reductase (NADPH) | 2,3-Dihydrodipicolinate + H+ + NADPH → NADP+ + 2,3,4,5-Tetrahydrodipicolinate | cytosol | 1.3.1.26 | NP_601179.1 | -
Tetrahydrodipicolinate succinylase | H2O + Succinyl-CoA + 2,3,4,5-Tetrahydrodipicolinate → CoA + N-Succinyl-2-L-amino-6-oxoheptanedioate | cytosol | 2.3.1.117 | NP_599612.1 or NP_600334.1 | -
Succinyldiaminopimelate transaminase | 2-Oxoglutarate + N-Succinyl-LL-2,6-diaminoheptanedioate ⇌ L-Glutamate + N-Succinyl-2-L-amino-6-oxoheptanedioate | cytosol | 2.6.1.17 | NP_600043.1 or NP_600331.1 | -
Homoserine kinase | ATP + L-Homoserine → ADP + H+ + O-Phospho-L-homoserine | cytosol | 2.7.1.39 | NP_600410.1 | -
Threonine synthase | H2O + O-Phospho-L-homoserine → Phosphate + L-Threonine | cytosol | 4.2.3.1 | NP_601423.1 | -
Succinyl-diaminopimelate desuccinylase | H2O + N-Succinyl-LL-2,6-diaminoheptanedioate → LL-2,6-Diaminoheptanedioate + Succinate | cytosol | 3.5.1.18 | NP_600337.1 or NP_601922.1 or NP_602020.1 | -
Diaminopimelate epimerase | LL-2,6-Diaminoheptanedioate ⇌ Meso-2,6-Diaminoheptanedioate | cytosol | 5.1.1.7 | NP_601150.1 | -
Diaminopimelate decarboxylase | Meso-2,6-Diaminoheptanedioate + H+ → CO2 + L-Lysine | cytosol | 4.1.1.20 | NP_600406.1 or NP_601336.2 | -

Subsystem: Threonine and Lysine Metabolism